# Cell cycle organisation > organelle division > plastid division > FtsZ prokaryotic-tubulin filaments > component FtsZ1

Organism: Hordeum vulgare
Source: MapMan bin assignment (PLAZA 5.0)

Genes assigned to this bin (1):
- Horvu_MOREX_2H01G674900

Identifier: 13.6.1.1.1
Parent bin: Cell cycle organisation > organelle division > plastid division > FtsZ prokaryotic-tubulin filaments
